Pathway: Methane metabolism - Simiaoa sunii
KEGG pathway ssun00680
Organism: Simiaoa sunii (Prokaryotes > Bacteria > Clostridia > Simiaoa)
Genes are placed on KEGG's reference pathway by orthology. The organism may not use every step.
Class: Metabolism > Energy metabolism

[Serine biosynthesis, glycerate-3P => serine (module M00020, complete in this genome)]
1) 3-Phospho-D-glycerate => 3-Phosphonooxypyruvate. 3-Phospho-D-glycerate + NAD+ <=> 3-Phosphonooxypyruvate + NADH + H+ (R01513, EC 1.1.1.95). Catalysed by D-3-phosphoglycerate dehydrogenase / 2-oxoglutarate reductase: H9Q77_09300.
2) 3-Phosphonooxypyruvate => O-Phospho-L-serine. O-Phospho-L-serine + 2-Oxoglutarate <=> 3-Phosphonooxypyruvate + L-Glutamate (R04173, EC 2.6.1.52). Catalysed by phosphoserine aminotransferase: H9Q77_07120, serC (H9Q77_09305).
3) O-Phospho-L-serine => L-Serine. O-Phospho-L-serine + H2O <=> L-Serine + Orthophosphate (R00582, EC 3.1.3.3). Catalysed by phosphoserine / homoserine phosphotransferase: thrH (H9Q77_02345).

[Formaldehyde assimilation, ribulose monophosphate pathway (module M00345, partly present)]
1) D-Ribulose 5-phosphate + Formaldehyde => D-arabino-Hex-3-ulose 6-phosphate. Reaction R05338. No gene is listed for this step.
2) D-arabino-Hex-3-ulose 6-phosphate => D-Fructose 6-phosphate. Reaction R05339. No gene is listed for this step.
3) D-Fructose 6-phosphate => D-Fructose 1,6-bisphosphate. ATP + D-Fructose 6-phosphate <=> ADP + D-Fructose 1,6-bisphosphate (R00756, EC 2.7.1.11). Catalysed by 6-phosphofructokinase 1: pfkA (H9Q77_02365); ATP-dependent phosphofructokinase / diphosphate-dependent phosphofructokinase: H9Q77_07065, H9Q77_15000.
4) D-Fructose 1,6-bisphosphate <=> D-Glyceraldehyde 3-phosphate. D-Fructose 1,6-bisphosphate <=> Glycerone phosphate + D-Glyceraldehyde 3-phosphate (R01068, EC 4.1.2.13). Catalysed by fructose-bisphosphate aldolase, class II: fba (H9Q77_01085).

[Further reactions]
Glycine => L-Serine. 5,10-Methylenetetrahydrofolate + Glycine + H2O <=> Tetrahydrofolate + L-Serine (R00945, EC 2.1.2.1). Catalysed by glycine hydroxymethyltransferase: H9Q77_10440.
2-Phospho-D-glycerate <=> Phosphoenolpyruvate. 2-Phospho-D-glycerate <=> Phosphoenolpyruvate + H2O (R00658, EC 4.2.1.11). Catalysed by enolase 1/2/3: eno (H9Q77_06755), eno (H9Q77_11015).
Acetate <=> Acetyl phosphate. ATP + Acetate <=> ADP + Acetyl phosphate (R00315, EC 2.7.2.1). Catalysed by acetate kinase: H9Q77_07060.
Acetyl phosphate <=> Acetyl-CoA. Acetyl-CoA + Orthophosphate <=> CoA + Acetyl phosphate (R00230, EC 2.3.1.8). Catalysed by phosphate acetyltransferase: pta (H9Q77_07055).
D-Fructose 1,6-bisphosphate => D-Fructose 6-phosphate. D-Fructose 1,6-bisphosphate + H2O <=> D-Fructose 6-phosphate + Orthophosphate (R00762, EC 3.1.3.11). Catalysed by fructose-1,6-bisphosphatase III: H9Q77_09205.
L-Serine => 5,10-Methylenetetrahydromethanopterin. L-Serine + 5,6,7,8-Tetrahydromethanopterin <=> 5,10-Methylenetetrahydromethanopterin + Glycine + H2O (R09099, EC 2.1.2.1). Catalysed by glycine hydroxymethyltransferase: H9Q77_10440.
2-Phospho-D-glycerate <=> 3-Phospho-D-glycerate (R01518, EC 5.4.2.12). Catalysed by 2,3-bisphosphoglycerate-independent phosphoglycerate mutase: H9Q77_06745.
Coenzyme F420 => Coenzyme F420-3. ATP + Coenzyme F420 + L-Glutamate <=> ADP + Coenzyme F420-3 + Orthophosphate (R09401, EC 6.3.2.32). Catalysed by gamma-F420-2:alpha-L-glutamate ligase: H9Q77_00155.

[Modules complete in this genome]
Serine biosynthesis, glycerate-3P => serine (M00020)
